CTP biosynthesis via de novo pathway in Drechmeria coniospora

Class: Pyrimidine metabolism. Proteins placed by automatic annotation (unreviewed entries).

Sub-pathway: CTP from UDP
Step 2 of 2: CTP synthase (glutamine hydrolyzing) (EC 6.3.4.2). Genes: DCS_06202 (A0A151GB25)
  UTP + L-glutamine + ATP + H2O = CTP + L-glutamate + ADP + phosphate + 2 H(+) [RHEA:26426]
